Terpenoid backbone biosynthesis in unclassified Clostridium (metagenomic species pangenome msp_1479)
Subsystem of Gut microbiome atlas model msp_1479, a genome-scale metabolic model of unclassified Clostridium (metagenomic species pangenome msp_1479). It holds 12 reactions.
The model file names no subsystems; reactions are grouped by the subsystem or pathway that their identifiers have in BiGG, VMH, KEGG or MetaCyc, so a group may be only a fragment of its pathway.

1. (R)-Mevalonate:NAD+ oxidoreductase (CoA-acetylating) (rxn01500), EC 1.1.1.88
   2 NAD + CoA + Mevalonic acid ⇌ 2 NADH + 2 H+ + HMG-CoA  (cytosol)

2. ATP:(R)-5-phosphomevalonate phosphotransferase (rxn02322), EC 2.7.4.2
   ATP + 5-phosphomevalonate ⇌ ADP + 5-diphosphomevalonate  (cytosol)

3. ATP:(R)-5-diphosphomevalonate carboxy-lyase (dehydrating) (rxn00829), EC 4.1.1.33
   ATP + 5-diphosphomevalonate → ADP + Phosphate + CO2 + Isopentenyldiphosphate  (cytosol)

4. Isopentenyl-diphosphate delta3-delta2-isomerase (rxn00830), EC 5.3.3.2
   Isopentenyldiphosphate ⇌ DMAPP  (cytosol)

5. Dimethylallyl-diphosphate:isopentenyl-diphosphate (rxn01213), EC 2.5.1.1, 2.5.1.10, 2.5.1.29
   Isopentenyldiphosphate + DMAPP → PPi + Geranyldiphosphate  (cytosol)

6. Geranyl-diphosphate:isopentenyl-diphosphate geranyltrans-transferase (rxn01466), EC 2.5.1.1, 2.5.1.10, 2.5.1.29
   Isopentenyldiphosphate + Geranyldiphosphate → PPi + Farnesyldiphosphate  (cytosol)

7. decaprenyl synthase (rxn10785), EC 2.5.1.91
   7 Isopentenyldiphosphate + Farnesyldiphosphate → 7 PPi + all trans Decaprenyl diphosphate  (cytosol)

8. di-trans,poly-cis-Decaprenyl-diphosphate:isopentenyl-diphosphate (rxn04308), EC 2.5.1.31
   7 Isopentenyldiphosphate + trans,trans,cis-Geranylgeranyl diphosphate → 7 PPi + Bactoprenyl diphosphate  (cytosol)

9. CTP: 2-C-Methyl-D-erythritol 4-phosphate cytidylyltransferase (rxn03907), EC 2.7.7.60
   CTP + 2-C-methyl-D-erythritol4-phosphate ⇌ PPi + 4--cytidine5-diphospho-2-C-methyl-D-erythritol  (cytosol)

10. ATP: 4-(Cytidine 5'-diphospho)-2-C-methyl-D-erythritol (rxn03908), EC 2.7.1.148
   ATP + 4--cytidine5-diphospho-2-C-methyl-D-erythritol ⇌ ADP + 2-phospho-4--cytidine5-diphospho-2-C-methyl-D-erythritol  (cytosol)

11. 2-Phospho-4-(cytidine 5'-diphospho)-2-C-methyl-D-erythritol (rxn03910), EC 4.6.1.12
   CMP + 2-C-methyl-D-erythritol2-4-cyclodiphosphate → 2-phospho-4--cytidine5-diphospho-2-C-methyl-D-erythritol  (cytosol)

12. 1-Deoxy-D-xylulose-5-phosphate isomeroreductase (rxn03958), EC 1.1.1.267
   NADP + 2-C-methyl-D-erythritol4-phosphate ⇌ NADPH + H+ + 1-deoxy-D-xylulose5-phosphate  (cytosol)